Fatty acid beta-oxidation in Paramuricea clavata

Class: Lipid metabolism. Proteins placed by automatic annotation (unreviewed entries).

Member. Genes: PACLA_8A085262 (A0A6S7L978), PACLA_8A030041 (A0A7D9JGN8)
  4,8-dimethylnonanoyl-CoA + (R)-carnitine = O-4,8-dimethylnonanoyl-(R)-carnitine + CoA [RHEA:44860]
Member. Genes: PACLA_8A054004 (A0A7D9IU21)
  (3E,5Z)-octadienoyl-CoA = (2E,4E)-octadienoyl-CoA [RHEA:45244]
  (3E,5Z,8Z,11Z,14Z)-eicosapentaenoyl-CoA = (2E,4E,8Z,11Z,14Z)-eicosapentaenoyl-CoA [RHEA:45224]
